phenylalanine biosynthesis I

Organism: Zea mays
Source: MaizeCyc Gramene table (computationally predicted pathway/genome database)

Steps:
1. chorismate => prephenate (EC 5.4.99.5; CHORISMATEMUT-RXN)
   enzyme: Chorismate mutase, encoded by GBWI-70262, GBWI-66406, GBWI-57613, GBWI-57614, GBWI-76187
2. H+ + prephenate => 3-phenyl-2-oxopropanoate + H2O + CO2 (EC 4.2.1.51; PREPHENATEDEHYDRAT-RXN)
   enzyme: Prephenate dehydratase, encoded by GBWI-54119, GBWI-60035, GBWI-80090, GBWI-78957, GBWI-83347, GBWI-53455
   enzyme: prephenate dehydratase, encoded by GBWI-52897, GBWI-49966
3. 3-phenyl-2-oxopropanoate + L-glutamate <=> L-phenylalanine + 2-oxoglutarate (EC 2.6.1.57; PHEAMINOTRANS-RXN)
   enzyme: Tryptophan transaminase, encoded by GBWI-62825, GBWI-73462, GBWI-54596, GBWI-62956
   enzyme: Tyrosine transaminase, encoded by GBWI-51697, GBWI-72399, GBWI-67073, GBWI-72269, GBWI-81661

Genes (22): GBWI-70262, GBWI-66406, GBWI-57613, GBWI-57614, GBWI-76187, GBWI-54119, GBWI-60035, GBWI-80090, GBWI-78957, GBWI-52897, GBWI-49966, GBWI-83347, GBWI-53455, GBWI-62825, GBWI-73462, GBWI-54596, GBWI-51697, GBWI-72399, GBWI-67073, GBWI-72269, GBWI-81661, GBWI-62956

Identifier: PHESYN
Pathway class: L-phenylalanine Biosynthesis
Linked pathways: prephenate -> L-tyrosine biosynthesis I
Evidence in the reference record: experimental
